Organism: Solanum lycopersicum
Source: MapMan bin assignment (MapMan store resource 539)

Genes assigned to this bin (2):
- LOC101245641 (histone-lysine N-methyltransferase ASHH2)
- LOC101252999 (histone-lysine N-methyltransferase ASHH2-like)

MapMan bin: Chromatin organisation > post-translational histone modification > histone methylation > lysine methylation > histone H3K36 methylation > histone H3K36 methyltransferase (SDG8)
Identifier: 12.3.1.1.9.1
Parent bin: Chromatin organisation > post-translational histone modification > histone methylation > lysine methylation > histone H3K36 methylation
